One subsystem of Gut microbiome atlas model msp_0332, a genome-scale metabolic model of unclassified Lachnospiraceae (metagenomic species pangenome msp_0332): 8 reactions.
The model file names no subsystems; reactions are grouped by the subsystem or pathway that their identifiers have in BiGG, VMH, KEGG or MetaCyc, so a group may be only a fragment of its pathway.

1. Phosphatidylglycerol:membrane-derived-oligosaccharide-D-glucose, EC 2.7.8.20
   Phosphatidylglycerol + Diglucosyl-diacylglycerol <=> 1,2-Diacyl-sn-glycerol + Glycerophosphoglycoglycerolipid  (cytosol)

2. ATP:1,2-diacylglycerol 3-phosphotransferase, EC 2.7.1.107
   ATP + 1,2-Diacyl-sn-glycerol => ADP + 1,2-diacyl-sn-glycerol 3-phosphate  (cytosol)

3. 1,2-Diacyl-sn-glycerol acylhydrolase, EC 3.1.1.3, 3.1.1.79
   H2O + 1,2-Diacyl-sn-glycerol => Carboxylic acid + H+ + Glyceride  (cytosol)

4. Glycerol-ester acylhydrolase, EC 3.1.1.23, 3.1.1.79
   H2O + Glyceride => Carboxylic acid + H+ + Glycerol  (cytosol)

5. ATP:glycerol 3-phosphotransferase, EC 2.7.1.30
   ATP + Glycerol => ADP + Glycerol-3-phosphate  (cytosol)

6. acyl-CoA:sn-glycerol-3-phosphate 1-O-acyltransferase, EC 2.3.1.15
   Glycerol-3-phosphate + Acyl-CoA => CoA + 1-Acyl-sn-glycerol 3-phosphate  (cytosol)

7. 1-acylglycerol-3-phosphate O-acyltransferase, EC 2.3.1.51
   1-Acyl-sn-glycerol 3-phosphate + Acyl-CoA => CoA + 1,2-diacyl-sn-glycerol 3-phosphate  (cytosol)

8. Digalactosyl-diacylglycerol galactohydrolase, EC 3.2.1.22
   H2O + DGDG => Galactose + MGDG  (cytosol)

Subsystem: Glycerolipid metabolism